Pathway: Methane metabolism - Corallococcus macrosporus HW-1
KEGG pathway mfu00680
Organism: Corallococcus macrosporus HW-1 (Prokaryotes > Bacteria > Myxococcota > Corallococcus)
The steps and any description are KEGG's general ones. This genome's genes are matched to them by orthology.
Class: Metabolism > Energy metabolism

Methane is metabolized principally by methanotrophs and methanogens in the global carbon cycle. Methanotrophs consume methane as the only source of carbon, while methanogens produce methane as a metabolic byproduct. Methylotrophs, which are microorganisms that can obtain energy for growth by oxidizing one-carbon compounds, such as methanol and methane, are situated between methanotrophs and methanogens. Methanogens can obtain energy for growth by converting a limited number of substrates to methane under anaerobic conditions. Three types of methanogenic pathways are known: CO2 to methane, methanol to methane, and acetate to methane. Methanogens use 2-mercaptoethanesulfonate (CoM; coenzyme M) as the terminal methyl carrier in methanogenesis and have four enzymes for CoM biosynthesis. Coenzyme B-Coenzyme M heterodisulfide reductase (Hdr), requiring for the final reaction steps of methanogenic pathway, is divided into two types: cytoplasmic HdrABC in most methanogens and membrane-bound HdrED in Methanosarcina species. In methanotrophs and methyltrophs methane is oxidized to form formaldehyde, which is at the diverging point for further oxidation to CO2 for energy source and assimilation for biosynthesis. There are three pathways that convert formaldehyde to C2 or C3 compounds: serine pathway, ribulose monophosphate pathway, and xylulose monophosphate pathway. The first two pathways are found in prokaryotes and the third is found in yeast. As a special case of methylotrophs, various amines can be used as carbon sources in trimethylamine metabolism.

Serine biosynthesis, glycerate-3P => serine (module M00020, complete in this genome):
1) 3-Phospho-D-glycerate => 3-Phosphonooxypyruvate. 3-Phospho-D-glycerate + NAD+ <=> 3-Phosphonooxypyruvate + NADH + H+ (R01513, EC 1.1.1.95). Catalysed by D-3-phosphoglycerate dehydrogenase / 2-oxoglutarate reductase: LILAB_14695.
2) 3-Phosphonooxypyruvate => O-Phospho-L-serine. O-Phospho-L-serine + 2-Oxoglutarate <=> 3-Phosphonooxypyruvate + L-Glutamate (R04173, EC 2.6.1.52). Catalysed by phosphoserine aminotransferase: LILAB_32660.
3) O-Phospho-L-serine => L-Serine. O-Phospho-L-serine + H2O <=> L-Serine + Orthophosphate (R00582, EC 3.1.3.3). Catalysed by phosphoserine phosphatase: LILAB_03190.

Formaldehyde assimilation, serine pathway (module M00346, partly present):
1) Glycine => L-Serine. 5,10-Methylenetetrahydrofolate + Glycine + H2O <=> Tetrahydrofolate + L-Serine (R00945, EC 2.1.2.1). Catalysed by glycine hydroxymethyltransferase: glyA (LILAB_31780).
2) L-Serine => Hydroxypyruvate. L-Serine + Glyoxylate <=> Hydroxypyruvate + Glycine (R00588, EC 2.6.1.45). Catalysed by alanine-glyoxylate transaminase / serine-glyoxylate transaminase / serine-pyruvate transaminase: LILAB_07380.
3) Hydroxypyruvate => D-Glycerate. Reaction R01388. No gene is listed for this step.
4) D-Glycerate => 2-Phospho-D-glycerate. Reaction R08572. No gene is listed for this step.
5) 2-Phospho-D-glycerate <=> Phosphoenolpyruvate. 2-Phospho-D-glycerate <=> Phosphoenolpyruvate + H2O (R00658, EC 4.2.1.11). Catalysed by enolase 1/2/3: eno (LILAB_30390).
6) Phosphoenolpyruvate => Oxaloacetate. Orthophosphate + Oxaloacetate <=> H2O + Phosphoenolpyruvate + CO2 (R00345, EC 4.1.1.31). Catalysed by phosphoenolpyruvate carboxylase: LILAB_30860.
7) Oxaloacetate => (S)-Malate. (S)-Malate + NAD+ <=> Oxaloacetate + NADH + H+ (R00342, EC 1.1.1.37). Catalysed by malate dehydrogenase: LILAB_25675.
8) (S)-Malate => L-Malyl-CoA. Reaction R01256. No gene is listed for this step.
9) L-Malyl-CoA => Glyoxylate. Reaction R00473. No gene is listed for this step.
10) Glyoxylate => Glycine. Reaction R00588 (LILAB_07380), as in step 2 of module M00346.

Further reactions:
Acetate <=> Acetyl-CoA. ATP + Acetate + CoA <=> AMP + Diphosphate + Acetyl-CoA (R00235, EC 6.2.1.1). Catalysed by acetyl-CoA synthetase: LILAB_20525.
(2R)-3-Sulfolactate => 3-Sulfopyruvate. (2R)-3-Sulfolactate + NAD+ <=> 3-Sulfopyruvate + NADH + H+ (R07136, EC 1.1.1.37). Catalysed by malate dehydrogenase: LILAB_25675.
Glycerone phosphate <=> D-Fructose 1,6-bisphosphate. D-Fructose 1,6-bisphosphate <=> Glycerone phosphate + D-Glyceraldehyde 3-phosphate (R01068, EC 4.1.2.13). Catalysed by fructose-bisphosphate aldolase, class I: LILAB_26890.
D-Fructose 6-phosphate => D-Fructose 1,6-bisphosphate. ATP + D-Fructose 6-phosphate <=> ADP + D-Fructose 1,6-bisphosphate (R00756, EC 2.7.1.11). Catalysed by 6-phosphofructokinase 2: LILAB_19560; ATP-dependent phosphofructokinase / diphosphate-dependent phosphofructokinase: LILAB_14605, LILAB_28205.
L-Serine => 5,10-Methylenetetrahydromethanopterin. L-Serine + 5,6,7,8-Tetrahydromethanopterin <=> 5,10-Methylenetetrahydromethanopterin + Glycine + H2O (R09099, EC 2.1.2.1). Catalysed by glycine hydroxymethyltransferase: glyA.
2-Phospho-D-glycerate <=> 3-Phospho-D-glycerate (R01518, EC 5.4.2.11, 5.4.2.12). Catalysed by 2,3-bisphosphoglycerate-dependent phosphoglycerate mutase: LILAB_35140; 2,3-bisphosphoglycerate-independent phosphoglycerate mutase: LILAB_02545, LILAB_21160; 2,3-bisphosphoglycerate-dependent phosphoglycerate mutase: LILAB_20535.
Formate => CO2. Formate + NAD+ <=> H+ + CO2 + NADH (R00519, EC 1.17.1.9). Catalysed by formate dehydrogenase major subunit: LILAB_27475, LILAB_27480; formate dehydrogenase iron-sulfur subunit: LILAB_27485.
Pyruvate => Phosphoenolpyruvate. ATP + Pyruvate + H2O <=> AMP + Phosphoenolpyruvate + Orthophosphate (R00199, EC 2.7.9.2). Catalysed by pyruvate, water dikinase: LILAB_12465.
Formaldehyde => Formate. Formaldehyde + NAD+ + H2O <=> Formate + NADH + H+ (R00604, EC 1.2.1.46). Catalysed by glutathione-independent formaldehyde dehydrogenase: LILAB_04645, LILAB_34735.
S-(Hydroxymethyl)glutathione => S-Formylglutathione. S-(Hydroxymethyl)glutathione + NAD+ <=> S-Formylglutathione + NADH + H+ (R06983, EC 1.1.1.284). Catalysed by S-(hydroxymethyl)glutathione dehydrogenase / alcohol dehydrogenase: LILAB_10925.
S-Formylglutathione => Formate. S-Formylglutathione + H2O <=> Formate + Glutathione (R00527, EC 3.1.2.12). Catalysed by S-formylglutathione hydrolase: LILAB_10930.

Modules complete in this genome:
Serine biosynthesis, glycerate-3P => serine (M00020)
